Ribosome 30S subunit in Aeribacillus pallidus KCTC3564

Genome GCF_002243625.1 (Bacilli); 21 of 21 orthologous groups present.

- RpsA, Ribosomal protein S1 (COG0539): AP3564_RS17720 (WP_094246143.1, 381 aa)
- RpsB, Ribosomal protein S2 (COG0052): AP3564_RS16505 (WP_063386690.1, 233 aa)
- RpsC, Ribosomal protein S3 (COG0092): AP3564_RS05885 (WP_063387164.1, 218 aa)
- RpsD, Ribosomal protein S4 or related protein (COG0522): AP3564_RS20055 (WP_063387361.1, 200 aa)
- RpsE, Ribosomal protein S5 (COG0098): AP3564_RS05940 (WP_094244881.1, 166 aa)
- RpsF, Ribosomal protein S6 (COG0360): AP3564_RS04900 (WP_063387760.1, 95 aa)
- RpsG, Ribosomal protein S7 (COG0049): AP3564_RS05835 (WP_063387154.1, 156 aa)
- RpsH, Ribosomal protein S8 (COG0096): AP3564_RS05925 (WP_063387172.1, 132 aa)
- RpsI, Ribosomal protein S9 (COG0103): AP3564_RS06030 (WP_063387191.1, 130 aa)
- RpsJ, Ribosomal protein S10 (COG0051): AP3564_RS05850 (WP_063387157.1, 102 aa)
- RpsK, Ribosomal protein S11 (COG0100): AP3564_RS05990 (WP_063387183.1, 129 aa)
- RpsL, Ribosomal protein S12 (COG0048): AP3564_RS05830 (WP_063387153.1, 137 aa)
- RpsM, Ribosomal protein S13 (COG0099): AP3564_RS05985 (WP_063387182.1, 121 aa)
- RpsN, Ribosomal protein S14 (COG0199): AP3564_RS05920 (WP_063387171.1, 61 aa)
- RpsO, Ribosomal protein S15P/S13E (COG0184): AP3564_RS16410 (WP_063386709.1, 89 aa)
- RpsP, Ribosomal protein S16 (COG0228): AP3564_RS16770 (WP_094246061.1, 90 aa)
- RpsQ, Ribosomal protein S17 (COG0186): AP3564_RS05900 (WP_063387167.1, 87 aa)
- RpsR, Ribosomal protein S18 (COG0238): AP3564_RS04890 (WP_044748995.1, 78 aa)
- RpsS, Ribosomal protein S19 (COG0185): AP3564_RS05875 (WP_063387162.1, 92 aa)
- RpsT, Ribosomal protein S20 (COG0268): AP3564_RS18960 (WP_063388018.1, 88 aa)
- RpsU, Ribosomal protein S21 (COG0828): AP3564_RS18885 (WP_063388032.1, 57 aa)
